Organism: Nonomuraea diastatica. Proteins placed by automatic annotation (unreviewed entries).

Sub-pathway: CoA from (R)-pantothenate
Step 1 of 5: pantothenate kinase (EC 2.7.1.33). Genes: coaX (E1294_20640, A0A4R4WKB2), coaA (E1294_18190, A0A4V2YES3)
  (R)-pantothenate + ATP = (R)-4'-phosphopantothenate + ADP + H(+) [RHEA:16373]
Step 4 of 5: pantetheine-phosphate adenylyltransferase (EC 2.7.7.3). Genes: coaD (E1294_00330, A0A4R4X7N7)
  (R)-4'-phosphopantetheine + ATP + H(+) = 3'-dephospho-CoA + diphosphate [RHEA:19801]
Step 5 of 5: dephospho-CoA kinase (EC 2.7.1.24). Genes: coaE (E1294_20500, A0A4V2YEK7)
  3'-dephospho-CoA + ATP = ADP + CoA + H(+) [RHEA:18245]

Pathway: coenzyme A biosynthesis (cofactor biosynthesis) in Nonomuraea diastatica.
